Organism: Lotus japonicus
Source: MapMan bin assignment (PLAZA 5.0)

Genes assigned to this bin (1):
- Lj4g0003862

MapMan bin: Cell cycle organisation > mitosis and meiosis > chromatin condensation > condensin I/II complex > component CAP-C/SMC4
Identifier: 13.3.1.1.1
Parent bin: Cell cycle organisation > mitosis and meiosis > chromatin condensation > condensin I/II complex
